NAD(+) biosynthesis in Galemys pyrenaicus

Class: Cofactor biosynthesis. Proteins placed by automatic annotation (unreviewed entries).

Sub-pathway: nicotinamide D-ribonucleotide from 5-phospho-alpha-D-ribose 1-diphosphate and nicotinamide
Step 1 of 1: nicotinamide phosphoribosyltransferase (EC 2.4.2.12). Genes: J0S82_013339 (A0A8J6DJJ0)
  beta-nicotinamide D-ribonucleotide + diphosphate = 5-phospho-alpha-D-ribose 1-diphosphate + nicotinamide + H(+) [RHEA:16149]

Sub-pathway: nicotinate D-ribonucleotide from nicotinate
Step 1 of 1: nicotinate phosphoribosyltransferase (EC 6.3.4.21). Genes: J0S82_019154 (A0A8J6DMW8)
  5-phospho-alpha-D-ribose 1-diphosphate + nicotinate + ATP + H2O = nicotinate beta-D-ribonucleotide + ADP + phosphate + diphosphate [RHEA:36163]

Sub-pathway: quinolinate from L-kynurenine
Step 3 of 3: 3-hydroxyanthranilate 3,4-dioxygenase (EC 1.13.11.6). Genes: HAAO (J0S82_008282, A0A8J5ZTG4)
  3-hydroxyanthranilate + O2 = (2Z,4Z)-2-amino-3-carboxymuconate 6-semialdehyde [RHEA:17953]

Sub-pathway: nicotinate D-ribonucleotide from quinolinate
Step 1 of 1: nicotinate-nucleotide diphosphorylase (carboxylating) (EC 2.4.2.19). Genes: J0S82_012948 (A0A8J6DMX2)
  nicotinate beta-D-ribonucleotide + CO2 + diphosphate = quinolinate + 5-phospho-alpha-D-ribose 1-diphosphate + 2 H(+) [RHEA:12733]

Sub-pathway: deamido-NAD(+) from nicotinate D-ribonucleotide
Step 1 of 1: nicotinate-nucleotide adenylyltransferase (EC 2.7.7.18); nicotinamide-nucleotide adenylyltransferase (EC 2.7.7.1). Genes: J0S82_016337 (A0A8J5ZF32), J0S82_008664 (A0A8J6A4I3)
  nicotinate beta-D-ribonucleotide + ATP + H(+) = deamido-NAD(+) + diphosphate [RHEA:22860]
  beta-nicotinamide D-ribonucleotide + ATP + H(+) = diphosphate + NAD(+) [RHEA:21360]

Sub-pathway: NAD(+) from deamido-NAD(+) (L-Gln route)
Step 1 of 1: NAD(+) synthase (glutamine-hydrolyzing) (EC 6.3.5.1). Genes: J0S82_014563 (A0A8J6ARA2)
  deamido-NAD(+) + L-glutamine + ATP + H2O = L-glutamate + AMP + diphosphate + NAD(+) + H(+) [RHEA:24384]
